# Glyoxylate and dicarboxylate metabolism - Cryptotermes secundus (drywood termite)
KEGG pathway csec00630
Organism: Cryptotermes secundus (drywood termite) (Eukaryotes > Animals > Insects > other Insecta)
The steps and any description are KEGG's general ones. This genome's genes are matched to them by orthology.
Class: Metabolism > Carbohydrate metabolism

## Photorespiration (module M00532, partly present)
(1) D-Ribulose 1,5-bisphosphate => 2-Phosphoglycolate + 3-Phospho-D-glycerate. Reaction R03140. No gene is listed for this step.
(2) 2-Phosphoglycolate => Glycolate. 2-Phosphoglycolate + H2O <=> Glycolate + Orthophosphate (R01334, EC 3.1.3.18). Catalysed by phosphoglycolate phosphatase: 111862716, 111862749.
(3) Glycolate + Oxygen <=> Glyoxylate + Hydrogen peroxide (R00475, EC 1.1.3.15). Catalysed by (S)-2-hydroxy-acid oxidase: Hao (111864071).
(4) Hydrogen peroxide => Oxygen. 2 Hydrogen peroxide <=> Oxygen + 2 H2O (R00009, EC 1.11.1.6). Catalysed by catalase: 111861276, 111861593, 111870470.
(5) From the product of step 3: Glyoxylate + L-Glutamate => 2-Oxoglutarate + Glycine. Glycine + 2-Oxoglutarate <=> Glyoxylate + L-Glutamate (R00372, EC 2.6.1.44). Catalysed by alanine-glyoxylate transaminase / (R)-3-amino-2-methylpropionate-pyruvate transaminase: 111866740; alanine-glyoxylate transaminase / serine-glyoxylate transaminase / serine-pyruvate transaminase: Agxt (111864525).
  Alternative to step 5: Glyoxylate => Glycine. L-Alanine + Glyoxylate <=> Pyruvate + Glycine (R00369, EC 2.6.1.44). Catalysed by alanine-glyoxylate transaminase / (R)-3-amino-2-methylpropionate-pyruvate transaminase: 111866740; alanine-glyoxylate transaminase / serine-glyoxylate transaminase / serine-pyruvate transaminase: Agxt.
(6) Glycine => L-Serine. 5,10-Methylenetetrahydrofolate + Glycine + H2O <=> Tetrahydrofolate + L-Serine (R00945, EC 2.1.2.1). Catalysed by glycine hydroxymethyltransferase: 111871222, Shmt (111873119).
(7) L-Serine + Glyoxylate <=> Hydroxypyruvate + Glycine (R00588, EC 2.6.1.45). Catalysed by alanine-glyoxylate transaminase / serine-glyoxylate transaminase / serine-pyruvate transaminase: Agxt.
(8) Hydroxypyruvate => D-Glycerate. D-Glycerate + NAD+ <=> Hydroxypyruvate + NADH + H+ (R01388, EC 1.1.1.81). Catalysed by glyoxylate/hydroxypyruvate reductase: 111861517. Alternatively: D-Glycerate + NADP+ <=> Hydroxypyruvate + NADPH + H+ (R01392, EC 1.1.1.79, 1.1.1.81). Catalysed by glyoxylate/hydroxypyruvate reductase: 111861517.
(9) D-Glycerate => 3-Phospho-D-glycerate. Reaction R01514. No gene is listed for this step.
(10) From the product of step 7: Glycine => Ammonia. Glycine + Tetrahydrofolate + NAD+ <=> 5,10-Methylenetetrahydrofolate + Ammonia + CO2 + NADH + H+ (R01221, EC 1.4.1.27). Catalysed by glycine cleavage system P protein (glycine dehydrogenase): 111872921; dihydrolipoyl dehydrogenase: 111870532; glycine cleavage system T protein (aminomethyltransferase): 111861646; glycine cleavage system H protein: ppl (111866959).

## Glyoxylate cycle (module M00012, partly present)
(1) Acetyl-CoA + Oxaloacetate <=> Citrate. Citrate + CoA <=> Acetyl-CoA + H2O + Oxaloacetate (R00351, EC 2.3.3.1). Catalysed by citrate synthase: kdn (111874711).
(2) Citrate <=> cis-Aconitate. Citrate <=> cis-Aconitate + H2O (R01325, EC 4.2.1.3). Catalysed by aconitate hydratase: 111861721, 111872569.
(3) cis-Aconitate <=> Isocitrate. Isocitrate <=> cis-Aconitate + H2O (R01900, EC 4.2.1.3). Catalysed by aconitate hydratase: 111861721, 111872569.
(4) Isocitrate => Glyoxylate. Reaction R00479. No gene is listed for this step.
(5) Acetyl-CoA + Glyoxylate => (S)-Malate. Reaction R00472 or R00473 then R10612. No gene is listed for this step.
(6) (S)-Malate <=> Oxaloacetate. (S)-Malate + NAD+ <=> Oxaloacetate + NADH + H+ (R00342, EC 1.1.1.37). Catalysed by malate dehydrogenase: Mdh1 (111874998); malate dehydrogenase: Mdh2 (111869430).

## Further reactions
  Acetyl-CoA => Acetoacetyl-CoA. 2 Acetyl-CoA <=> CoA + Acetoacetyl-CoA (R00238, EC 2.3.1.9). Catalysed by acetyl-CoA C-acetyltransferase: Acat2 (111868858), Acat1 (111875195).
  Propanoyl-CoA => (S)-Methylmalonyl-CoA. ATP + Propanoyl-CoA + HCO3- <=> ADP + Orthophosphate + (S)-Methylmalonyl-CoA (R01859, EC 6.4.1.3). Catalysed by propionyl-CoA carboxylase alpha subunit: 111869723; propionyl-CoA carboxylase beta subunit: 111869081.
  Glycolate <=> Glyoxylate. Glycolate + NADP+ <=> Glyoxylate + NADPH + H+ (R00465, EC 1.1.1.79). Catalysed by glyoxylate/hydroxypyruvate reductase: 111861517.
  L-Glutamate => L-Glutamine. ATP + L-Glutamate + Ammonia <=> ADP + Orthophosphate + L-Glutamine (R00253, EC 6.3.1.2). Catalysed by glutamine synthetase: 111875295.
  Hydroxypyruvate <=> 2-Hydroxy-3-oxopropanoate (R01394, EC 5.3.1.22). Catalysed by hydroxypyruvate isomerase: Gip (111869844).
  D-Glycerate => 2-Phospho-D-glycerate. D-Glycerate + ATP <=> 2-Phospho-D-glycerate + ADP (R08572, EC 2.7.1.165). Catalysed by glycerate 2-kinase: 111873866.
  Acetate => Acetyl-CoA. ATP + Acetate + CoA <=> AMP + Diphosphate + Acetyl-CoA (R00235, EC 6.2.1.1). Catalysed by acetyl-CoA synthetase: AcCoAS (111866808).
  4-Hydroxy-2-oxoglutarate <=> Pyruvate + Glyoxylate (R00470, EC 4.1.3.16). Catalysed by 4-hydroxy-2-oxoglutarate aldolase: 111864684.
  N-Formylderivatives => Formate. L-Formylkynurenine + H2O <=> Formate + L-Kynurenine (R01959, EC 3.5.1.9). Catalysed by arylformamidase: 111864780.

## Compounds on the reference map, across all species
Oxygen; CO2; Ammonia; Pyruvate; Acetyl-CoA; L-Glutamate; 2-Oxoglutarate; Hydrogen peroxide; Acetate; Oxaloacetate; Glycine; Succinate; Glyoxylate; Formate; L-Glutamine; L-Serine; Succinyl-CoA; Propanoyl-CoA; Glycerone phosphate; Butanoyl-CoA; (S)-Malate; Citrate; Glycolate; Hydroxypyruvate; 3-Phospho-D-glycerate; Oxalate; D-Glycerate; Glycolaldehyde; Isocitrate; Oxalyl-CoA; Acetoacetyl-CoA; cis-Aconitate; meso-Tartaric acid; 2-Phospho-D-glycerate; (S)-Methylmalonyl-CoA; Formyl-CoA; Crotonoyl-CoA; Pentanoyl-CoA; (R,R)-Tartaric acid; Dihydroxyfumarate; 2-Phosphoglycolate; 4-Hydroxy-2-oxoglutarate; 2-Hydroxy-3-oxopropanoate; D-Ribulose 1,5-bisphosphate; (R)-Methylmalonyl-CoA; Ethylene glycol; Mesaconate; 3-Ethylmalate; 3-Oxalomalate; 3-Propylmalate; Formyl phosphate; 2-Hydroxy-3-oxoadipate; 2-Hydroxy-3-oxosuccinate; trans-2,3-Epoxysuccinate; (R)-3-Hydroxybutanoyl-CoA; L-threo-3-Methylaspartate; L-Malyl-CoA; L-erythro-3-Methylmalyl-CoA; 2-Methylfumaryl-CoA; N-Formylderivatives; (2S)-Ethylmalonyl-CoA; (2S)-Methylsuccinyl-CoA; (2R)-Ethylmalonyl-CoA; D-Ribulose 1-phosphate

## Modules complete in this genome
  Glycine cleavage system (M00621)

## Related pathways
  Glycolysis / Gluconeogenesis; Citrate cycle (TCA cycle); Pentose phosphate pathway; Ascorbate and aldarate metabolism; Fatty acid degradation; Purine metabolism; Alanine, aspartate and glutamate metabolism; Glycine, serine and threonine metabolism; Pyruvate metabolism; Vitamin B6 metabolism; Nitrogen metabolism
